One subsystem of EMBL GEMs Demequina aestuarii NBRC 106260, a genome-scale metabolic model of Demequina aestuarii NBRC 106260: 5 reactions and 1 gene.
The model file names no subsystems; reactions are grouped by the subsystem or pathway that their identifiers have in BiGG, VMH, KEGG or MetaCyc, so a group may be only a fragment of its pathway.

reaction | equation | compartment | EC | gene rule | PMID
Fatty acid synthase  n C120 | Decanoate (n-C10:0) + 3 H+ + Malonyl-CoA + 2 Nicotinamide adenine dinucleotide phosphate - reduced => CO2 + Coenzyme A + Dodecanoate (n-C12:0) + H2O + 2 Nicotinamide adenine dinucleotide phosphate | cytosol | 2.3.1.85 | - | -
Fatty acid synthase  n C140 | Dodecanoate (n-C12:0) + 3 H+ + Malonyl-CoA + 2 Nicotinamide adenine dinucleotide phosphate - reduced => CO2 + Coenzyme A + H2O + 2 Nicotinamide adenine dinucleotide phosphate + Tetradecanoate (n-C14:0) | cytosol | 2.3.1.85 | WP_062136864.1 | -
Fatty acid oxidation (tetradecanoate) | ATP + 7 Coenzyme A + 6 Flavin adenine dinucleotide oxidized + 6 H2O + 6 Nicotinamide adenine dinucleotide + Tetradecanoate (n-C14:0) => 7 Acetyl-CoA + AMP + 6 Flavin adenine dinucleotide reduced + 6 H+ + 6 Nicotinamide adenine dinucleotide - reduced + Diphosphate | cytosol | - | - | -
Fatty acid synthase  n C161 | 4 H+ + Malonyl-CoA + 3 Nicotinamide adenine dinucleotide phosphate - reduced + O2 + Tetradecanoate (n-C14:0) => CO2 + Coenzyme A + 3 H2O + Hexadecenoate (n-C16:1) + 3 Nicotinamide adenine dinucleotide phosphate | cytosol | - | - | -
Fatty acid synthase  n C181 | 4 H+ + Hexadecanoate (n-C16:0) + Malonyl-CoA + 3 Nicotinamide adenine dinucleotide phosphate - reduced + O2 => CO2 + Coenzyme A + 3 H2O + 3 Nicotinamide adenine dinucleotide phosphate + Octadecenoate (n-C18:1) | cytosol | - | - | -

Subsystem: Fatty Acid Metabolism